3-deoxy-D-manno-octulosonate biosynthesis in Sinorhizobium americanum

Class: Carbohydrate biosynthesis. Proteins placed by automatic annotation (unreviewed entries).

Sub-pathway: 3-deoxy-D-manno-octulosonate from D-ribulose 5-phosphate
Step 2 of 3: 3-deoxy-8-phosphooctulonate synthase (EC 2.5.1.55). Genes: kdsA (SAMCFNEI73_Ch1571, A0A1L3LL91)
  D-arabinose 5-phosphate + phosphoenolpyruvate + H2O = 3-deoxy-alpha-D-manno-2-octulosonate-8-phosphate + phosphate [RHEA:14053]
